Chondroitin sulfate biosynthesis in Varroa destructor

Class: Glycan metabolism. Proteins placed by automatic annotation (unreviewed entries).

Member: protein xylosyltransferase (EC 2.4.2.26). Genes: LOC111251250 (A0A7M7KBR6)
  L-seryl-[protein] + UDP-alpha-D-xylose = 3-O-(beta-D-xylosyl)-L-seryl-[protein] + UDP + H(+) [RHEA:50192]
